A KEGG organism pathway
Organism: Kurthia zopfii (Prokaryotes > Bacteria > Bacilli > Kurthia)
The steps and any description are KEGG's general ones. This genome's genes are matched to them by orthology.

Reactions:
L-Methionine => S-Adenosyl-L-methionine. Orthophosphate + Diphosphate + S-Adenosyl-L-methionine <=> ATP + L-Methionine + H2O (R00177, EC 2.5.1.6). Catalysed by S-adenosylmethionine synthetase: metK (NCTC404_02945).
3-Dehydroshikimate => 3,5-Dehydroshikimate. 3-Dehydroshikimate + NADP+ <=> 3,5-Dehydroshikimate + NADPH + H+ (R12885, EC 1.1.1.25). Catalysed by shikimate dehydrogenase: aroE (NCTC404_02557).

The pathway described above: Biosynthesis of various plant secondary metabolites - Kurthia zopfii
KEGG pathway kzo00999
Class: Metabolism > Biosynthesis of other secondary metabolites
